Pathway: Lysine degradation - Micromonospora tulbaghiae
KEGG pathway mtua00310
Organism: Micromonospora tulbaghiae (Prokaryotes > Bacteria > Actinomycetota > Micromonospora)
Projected from a reference pathway through KEGG orthologs, so not all of it need apply to this organism.
Class: Metabolism > Amino acid metabolism

## Reactions
  5-Aminopentanoate <=> 5-Oxopentanoate. 5-Aminopentanoate + 2-Oxoglutarate <=> 5-Oxopentanoate + L-Glutamate (R02274, EC 2.6.1.48). Catalysed by 4-aminobutyrate aminotransferase / (S)-3-amino-2-methylpropionate transaminase / 5-aminovalerate transaminase: gabT (CSH63_19580).
  5-Oxopentanoate <=> Glutarate. 5-Oxopentanoate + NAD+ + H2O <=> Glutarate + NADH + H+ (R02401, EC 1.2.1.20). Catalysed by succinate-semialdehyde dehydrogenase / glutarate-semialdehyde dehydrogenase: CSH63_13870, CSH63_32115.
  Glutaryl-CoA => Crotonoyl-CoA. Glutaryl-CoA + Electron-transferring flavoprotein <=> Crotonoyl-CoA + Reduced electron-transferring flavoprotein + CO2 (R02488, EC 1.3.8.6). Catalysed by glutaryl-CoA dehydrogenase: CSH63_22620.
  Crotonoyl-CoA => (S)-3-Hydroxybutanoyl-CoA. (S)-3-Hydroxybutanoyl-CoA <=> Crotonoyl-CoA + H2O (R03026, EC 4.2.1.17). Catalysed by enoyl-CoA hydratase: CSH63_18280; 3-hydroxyacyl-CoA dehydrogenase / enoyl-CoA hydratase / 3-hydroxybutyryl-CoA epimerase: CSH63_14070.
  (S)-3-Hydroxybutanoyl-CoA <=> Acetoacetyl-CoA. (S)-3-Hydroxybutanoyl-CoA + NAD+ <=> Acetoacetyl-CoA + NADH + H+ (R01975, EC 1.1.1.35). Catalysed by 3-hydroxyacyl-CoA dehydrogenase / enoyl-CoA hydratase / 3-hydroxybutyryl-CoA epimerase: CSH63_14070.
  Acetoacetyl-CoA => Acetyl-CoA. 2 Acetyl-CoA <=> CoA + Acetoacetyl-CoA (R00238, EC 2.3.1.9). Catalysed by acetyl-CoA C-acetyltransferase: CSH63_14075, CSH63_19925, CSH63_24680, CSH63_32395.
  Enzyme N6-(dihydrolipoyl)lysine => Enzyme N6-(lipoyl)lysine. Enzyme N6-(dihydrolipoyl)lysine + NAD+ <=> Enzyme N6-(lipoyl)lysine + NADH + H+ (R07618, EC 1.8.1.4). Catalysed by dihydrolipoyl dehydrogenase: lpdA (CSH63_01685).
  L-Lysine <=> (3S)-3,6-Diaminohexanoate (R00461, EC 5.4.3.2). Catalysed by lysine 2,3-aminomutase: CSH63_09520.
  (3S)-3,6-Diaminohexanoate <=> (3S,5S)-3,5-Diaminohexanoate (R03275, EC 5.4.3.3). Catalysed by beta-lysine 5,6-aminomutase alpha subunit: CSH63_09505; beta-lysine 5,6-aminomutase beta subunit: CSH63_09500.
  (3S,5S)-3,5-Diaminohexanoate <=> (S)-5-Amino-3-oxohexanoic acid. (3S,5S)-3,5-Diaminohexanoate + H2O + NAD+ <=> (S)-5-Amino-3-oxohexanoic acid + Ammonia + NADH + H+ (R03349, EC 1.4.1.11). Catalysed by L-erythro-3,5-diaminohexanoate dehydrogenase: CSH63_09515.
  (S)-5-Amino-3-oxohexanoic acid => Acetoacetate + L-3-Aminobutyryl-CoA. (S)-5-Amino-3-oxohexanoic acid + Acetyl-CoA <=> L-3-Aminobutyryl-CoA + Acetoacetate (R10564, EC 2.3.1.247). Catalysed by 3-keto-5-aminohexanoate cleavage enzyme: CSH63_28805.
  L-3-Aminobutyryl-CoA => Crotonoyl-CoA. L-3-Aminobutyryl-CoA <=> Crotonoyl-CoA + Ammonia (R03030, EC 4.3.1.14). Catalysed by 3-aminobutyryl-CoA ammonia-lyase: CSH63_09495.
  D-Lysine <=> (2R,5S)-2,5-Diaminohexanoate (R02852, EC 5.4.3.3). Catalysed by beta-lysine 5,6-aminomutase alpha subunit: CSH63_09505; beta-lysine 5,6-aminomutase beta subunit: CSH63_09500.
  4-Trimethylammoniobutanal => 4-Trimethylammoniobutanoate. 4-Trimethylammoniobutanal + NAD+ + H2O <=> 4-Trimethylammoniobutanoate + NADH + H+ (R03283, EC 1.2.1.3). Catalysed by aldehyde dehydrogenase (NAD+): CSH63_05885, CSH63_13345, CSH63_20475.
